Organism: Miscanthus sinensis
Source: MapMan bin assignment (PLAZA 5.0)

Genes assigned to this bin (2):
- Misin03G238400
- Misin04G256400

MapMan bin: Photosynthesis > photophosphorylation > ATP synthase complex > assembly > assembly factor (BFA3)
Identifier: 1.1.9.3.3
Parent bin: Photosynthesis > photophosphorylation > ATP synthase complex > assembly
